MapMan bin: Photosynthesis > photophosphorylation > photosystem II > photosynthetic acclimation > thylakoid grana stacking
Species: Asparagus officinalis
Database: MapMan bin assignment (PLAZA 5.0)
Identifier: 1.1.1.5.4
Parent bin: Photosynthesis > photophosphorylation > photosystem II > photosynthetic acclimation
Child terms with annotated genes: Photosynthesis > photophosphorylation > photosystem II > photosynthetic acclimation > thylakoid grana stacking > regulatory factor (RIQ) (2); Photosynthesis > photophosphorylation > photosystem II > photosynthetic acclimation > thylakoid grana stacking > regulatory factor (CURT) (6)

Photosynthesis > photophosphorylation > photosystem II > photosynthetic acclimation > thylakoid grana stacking > regulatory factor (RIQ) (2):
- evm.TU.AsparagusV1_08.546.V1.1
- evm.TU.AsparagusV1_07.2895.V1.1

Photosynthesis > photophosphorylation > photosystem II > photosynthetic acclimation > thylakoid grana stacking > regulatory factor (CURT) (6):
evm.TU.AsparagusV1_03.360.V1.1, evm.TU.AsparagusV1_04.2179.V1.1, evm.TU.AsparagusV1_05.1881.V1.1, evm.TU.AsparagusV1_08.2317.V1.1, evm.TU.AsparagusV1_08.2825.V1.1, evm.TU.AsparagusV1_10.155.V1.1
